Organism: Pelotomaculum propionicicum. Proteins placed by automatic annotation (unreviewed entries).

Other members. Genes: lspA (Pmgp_02484, A0A4Y7RPT0)

Pathway: lipoprotein biosynthesis (signal peptide cleavage) (protein modification) in Pelotomaculum propionicicum.
